16bestgem Dictyota dichotoma MALE, a genome-scale metabolic model of Dictyota dichotoma: subsystems with one or two reactions (part 8 of 11)

L-phenylalanine degradation II (anaerobic)
- L-phenylalanine + 2-oxoglutarate <=> 3-phenyl-2-oxopropanoate + L-glutamate in the cytosol. L-Phenylalanine:2-oxoglutarate aminotransferase, encoded by (D_dichotoma_M_contig983_20480_1) or (D_dichotoma_M_contig3834_12714_1) or (D_dichotoma_M_contig2407_8239_1) or (D_dichotoma_M_contig711_18018_1) or (D_dichotoma_M_contig76_18429_1) or (D_dichotoma_M_contig202_6418_1).

L-phenylalanine degradation VI (Stickland reaction)
- L-phenylalanine + 2-oxoglutarate <=> 3-phenyl-2-oxopropanoate + L-glutamate in the cytosol. L-Phenylalanine:2-oxoglutarate aminotransferase, encoded by (D_dichotoma_M_contig983_20480_1) or (D_dichotoma_M_contig3834_12714_1) or (D_dichotoma_M_contig2407_8239_1) or (D_dichotoma_M_contig711_18018_1) or (D_dichotoma_M_contig76_18429_1) or (D_dichotoma_M_contig202_6418_1).

phenylethylamine degradation I
- 2-phenylethylamine + dioxygen + H2O => phenylacetaldehyde + ammonium + hydrogen peroxide in the cytosol. phenylethylamine oxidase, encoded by (D_dichotoma_M_contig688_17750_1) or (D_dichotoma_M_contig1627_4383_1) or (D_dichotoma_M_contig1163_1352_1) or (D_dichotoma_M_contig767_18521_1) or (D_dichotoma_M_contig786_18692_1) or (D_dichotoma_M_contig2892_9986_1) or (D_dichotoma_M_contig1030_346_1 and D_dichotoma_M_contig2927_10126_1 and D_dichotoma_M_contig327_11240_1) or (D_dichotoma_M_contig48_14865_1).

phosalacine biosynthesis
- 1-carboxyvinyl carboxyphosphonate => carboxyphosphinopyruvate in the cytosol. 1-carboxyvinyl carboxyphosphonate phosphorylmutase, encoded by D_dichotoma_M_contig2210_7393_1.
- carboxyphosphinopyruvate + H+ => 3-(hydroxyphosphinoyl)pyruvate + CO2 in the cytosol. carboxyphosphonopyruvate carboxy-lyase, encoded by D_dichotoma_M_contig2210_7393_1.

phosphinothricin tripeptide biosynthesis
- 1-carboxyvinyl carboxyphosphonate => carboxyphosphinopyruvate in the cytosol. 1-carboxyvinyl carboxyphosphonate phosphorylmutase, encoded by D_dichotoma_M_contig2210_7393_1.
- carboxyphosphinopyruvate + H+ => 3-(hydroxyphosphinoyl)pyruvate + CO2 in the cytosol. carboxyphosphonopyruvate carboxy-lyase, encoded by D_dichotoma_M_contig2210_7393_1.

the visual cycle I (vertebrates)
- all-trans-retinol + NADP+ <=> NADPH + all-trans-retinal + H+ in the cytosol. retinol: NADP+ oxidoreductase, encoded by (D_dichotoma_M_contig30_10416_1) or (D_dichotoma_M_contig558_16290_1) or (D_dichotoma_M_contig2111_6921_1) or (D_dichotoma_M_contig539_15983_1 and D_dichotoma_M_contig553_16203_1) or (D_dichotoma_M_contig1143_1200_1) or (D_dichotoma_M_contig185_5515_1) or (D_dichotoma_M_contig1989_6195_1 and D_dichotoma_M_contig4017_13204_1 and D_dichotoma_M_contig914_19892_1 and D_dichotoma_M_contig1111_961_1 and D_dichotoma_M_contig5000_15323_1 and D_dichotoma_M_contig15_3575_1 and D_dichotoma_M_contig2109_6899_1 and D_dichotoma_M_contig767_18520_1) or (D_dichotoma_M_contig330_11357_1).

superpathway of sulfide oxidation (Acidithiobacillus ferrooxidans)
- 2 S-sulfanylglutathione + a reduced two electron carrier <=> bisorganyltrisulfane + hydrogen sulfide + an oxidized electron carrier in the cytosol. RXN-10851, no gene assigned.

L-dopa degradation
- S-adenosyl-L-methionine + L-dopa => 3-O-methyldopa + S-adenosyl-L-homocysteine + H+ in the cytosol. L-dopa O-methyltransferase, encoded by D_dichotoma_M_contig1008_150_1 and D_dichotoma_M_contig1008_149_1.

peptidoglycan biosynthesis III (mycobacteria)
- UDP-N-acetyl-α-D-muramoyl-L-alanyl-γ-D-glutamyl-meso-2,6-diaminopimeloyl-D-alanyl-D-alanine + trans,octacis-decaprenyl phosphate => Mur2Ac(oyl-L-Ala-γ-D-Glu-DAP-D-Ala-D-Ala)-PP-Dec + UMP in the cytosol. RXN-11028, encoded by D_dichotoma_M_contig144_3218_1.

capsiconiate biosynthesis
- H+ + feruloyl-CoA + NADPH => coniferaldehyde + NADP+ + CoA in the cytosol. Coniferyl aldehyde:NADP+ oxidoreductase (CoA-cinnamoylating), encoded by D_dichotoma_M_contig96_20305_1.
- coniferyl alcohol + NADP+ <=> coniferaldehyde + NADPH + H+ in the cytosol. coniferyl alcohol:NADP+ oxidoreductase, encoded by D_dichotoma_M_contig668_17598_1.

4-hydroxycoumarin and dicoumarol biosynthesis
- salicyl-CoA + malonyl-CoA + H+ => 4-hydroxycoumarin + 2 CoA + CO2 in the cytosol. RXN-11171, encoded by (D_dichotoma_M_contig664_17572_1) or (D_dichotoma_M_contig69_17777_1) or (D_dichotoma_M_contig3312_11391_1) or (D_dichotoma_M_contig69_17777_1 and D_dichotoma_M_contig664_17572_1 and D_dichotoma_M_contig3312_11391_1).
- 2 4-hydroxycoumarin + formaldehyde => dicoumarol + H2O in the cytosol. RXN-13647, no gene assigned.

thymine degradation
- 5,6-dihydrothymine + H2O <=> 3-(carbamoylamino)-2-methylpropanoate + H+ in the cytosol. 5,6-Dihydrothymine amidohydrolase, encoded by D_dichotoma_M_contig155_3863_1.
- 3-(carbamoylamino)-2-methylpropanoate + H2O + 2 H+ => (R)-3-amino-2-methylpropanoate + ammonium + CO2 in the cytosol. 3-Ureidoisobutyrate amidohydrolase, encoded by D_dichotoma_M_contig320_11057_1.

homocarnosine biosynthesis
- 4-aminobutanoate + L-histidine + ATP => H+ + homocarnosine + ADP + phosphate in the cytosol. L-histidine:4-aminobutanoate ligase (ADP-forming), encoded by (D_dichotoma_M_contig2704_9344_1) or (D_dichotoma_M_contig4024_13226_1) or (D_dichotoma_M_contig4024_13226_1 and D_dichotoma_M_contig1102_906_1).

caffeoylglucarate biosynthesis
- trans-caffeate + CoA + ATP => (E)-caffeoyl-CoA + AMP + diphosphate in the cytosol. 3,4-Dihydroxy-trans-cinnamate:CoA ligase (AMP-forming), encoded by D_dichotoma_M_contig1463_3371_1.

trans-caffeate degradation (aerobic)
- trans-caffeate + CoA + ATP => (E)-caffeoyl-CoA + AMP + diphosphate in the cytosol. 3,4-Dihydroxy-trans-cinnamate:CoA ligase (AMP-forming), encoded by D_dichotoma_M_contig1463_3371_1.

suberin monomers biosynthesis
- trans-caffeate + CoA + ATP => (E)-caffeoyl-CoA + AMP + diphosphate in the cytosol. 3,4-Dihydroxy-trans-cinnamate:CoA ligase (AMP-forming), encoded by D_dichotoma_M_contig1463_3371_1.

pyridoxal 5'-phosphate biosynthesis II
- aldehydo-D-ribose 5-phosphate + D-glyceraldehyde 3-phosphate + L-glutamine => pyridoxal 5'-phosphate + L-glutamate + phosphate + 3 H2O + H+ in the cytosol. D-ribose 5-phosphate,D-glyceraldehyde 3-phosphate pyridoxal 5'-phosphate-lyase, encoded by (D_dichotoma_M_contig639_17335_1) or (D_dichotoma_M_contig1250_1960_1) or (D_dichotoma_M_contig480_14885_1).

peptidoglycan biosynthesis V (beta-lactam resistance)
- UDP-N-acetyl-α-D-muramoyl-L-alanyl-γ-D-glutamyl-L-lysyl-D-alanine + di-trans,octa-cis-undecaprenyl phosphate => Und-PP-Mur2Ac-L-Ala-γ-D-Glu-L-Lys-D-Ala + UMP in the cytosol. RXN-11347, encoded by D_dichotoma_M_contig144_3218_1.

ceramide degradation
- a sphingoid base + ATP => a sphingoid 1-phosphate + ADP + H+ in the cytosol. ATP:sphinganine 1-phosphotransferase, encoded by (D_dichotoma_M_contig2936_10156_1) or (D_dichotoma_M_contig205_6561_1) or (D_dichotoma_M_contig205_6562_1 and D_dichotoma_M_contig205_6561_1 and D_dichotoma_M_contig2_6288_1) or (D_dichotoma_M_contig205_6562_1 and D_dichotoma_M_contig205_6561_1).

eumelanin biosynthesis
- H+ + L-dopachrome => 5,6-dihydroxyindole + CO2 in the cytosol. L-Dopachrome:oxygen oxidoreductase, no gene assigned.

phloridzin biosynthesis
- dihydro-4-coumaroyl-CoA + 3 malonyl-CoA + 3 H+ => phloretin + 4 CoA + 3 CO2 in the cytosol. RXN-11468, encoded by (D_dichotoma_M_contig69_17777_1 and D_dichotoma_M_contig664_17572_1 and D_dichotoma_M_contig3312_11391_1) or (D_dichotoma_M_contig69_17777_1) or (D_dichotoma_M_contig664_17572_1) or (D_dichotoma_M_contig3312_11391_1).

8-amino-7-oxononanoate biosynthesis II
- a pimeloyl-[acp] + L-alanine + H+ => (8S)-8-amino-7-oxononanoate + CO2 + a soluble [acyl-carrier protein] in the cytosol. RXN-11484, encoded by (D_dichotoma_M_contig64_17344_1) or (D_dichotoma_M_contig87_19449_1) or (D_dichotoma_M_contig497_15200_1).

8-amino-7-oxononanoate biosynthesis I
- a pimeloyl-[acp] + L-alanine + H+ => (8S)-8-amino-7-oxononanoate + CO2 + a soluble [acyl-carrier protein] in the cytosol. RXN-11484, encoded by (D_dichotoma_M_contig64_17344_1) or (D_dichotoma_M_contig87_19449_1) or (D_dichotoma_M_contig497_15200_1).

8-amino-7-oxononanoate biosynthesis IV
- a pimeloyl-[acp] + L-alanine + H+ => (8S)-8-amino-7-oxononanoate + CO2 + a soluble [acyl-carrier protein] in the cytosol. RXN-11484, encoded by (D_dichotoma_M_contig64_17344_1) or (D_dichotoma_M_contig87_19449_1) or (D_dichotoma_M_contig497_15200_1).

farnesylcysteine salvage pathway
- S-(2E,6E)-farnesyl-L-cysteine + dioxygen + H2O => (2E,6E)-farnesal + L-cysteine + hydrogen peroxide in the cytosol. FC lyase, encoded by D_dichotoma_M_contig786_18692_1.
- CTP + (2E,6E)-farnesol => CDP + (2E,6E)-farnesyl phosphate + H+ in the cytosol. CTP:2-trans,6-trans-farnesol O-phosphotransferase, encoded by D_dichotoma_M_contig1493_3533_1.

arachidonate biosynthesis I (6-desaturase, lower eukaryotes)
- a [glycerolipid]-linoleate + dioxygen + 2 a ferrocytochrome b5 + 2 H+ => a [glycerolipid]-γ-linolenate + 2 a ferricytochrome b5 + 2 H2O in the cytosol. RXN-11680, encoded by (D_dichotoma_M_contig219_7270_1) or (D_dichotoma_M_contig516_15588_1) or (D_dichotoma_M_contig317_10944_1).

sulfolactate degradation III
- L-cysteate + 2-oxoglutarate <=> 3-sulfopyruvate + L-glutamate in the cytosol. L-Cysteate:2-oxoglutarate aminotransferase, encoded by (D_dichotoma_M_contig3834_12714_1) or (D_dichotoma_M_contig983_20480_1) or (D_dichotoma_M_contig2407_8239_1) or (D_dichotoma_M_contig711_18018_1) or (D_dichotoma_M_contig76_18429_1).

coenzyme M biosynthesis II
- L-cysteate + 2-oxoglutarate <=> 3-sulfopyruvate + L-glutamate in the cytosol. L-Cysteate:2-oxoglutarate aminotransferase, encoded by (D_dichotoma_M_contig3834_12714_1) or (D_dichotoma_M_contig983_20480_1) or (D_dichotoma_M_contig2407_8239_1) or (D_dichotoma_M_contig711_18018_1) or (D_dichotoma_M_contig76_18429_1).

juvenile hormone III biosynthesis I
- (2E,6E)-farnesyl diphosphate + H2O => H+ + (2E,6E)-farnesyl phosphate + phosphate in the cytosol. farnesyl diphosphate phosphatase, encoded by D_dichotoma_M_contig6_16873_1.

cholesterol biosynthesis III (via desmosterol)
- 5α-cholesta-7,24-dien-3β-ol + 2 a ferrocytochrome b5 + dioxygen + 2 H+ => 7-dehydrodesmosterol + 2 a ferricytochrome b5 + 2 H2O in the cytosol. RXN-11887, encoded by (D_dichotoma_M_contig592_16783_1) or (D_dichotoma_M_contig76_18432_1).
- 7-dehydrodesmosterol + NADPH + H+ => desmosterol + NADP+ in the cytosol. RXN66-27, encoded by (D_dichotoma_M_contig2110_6916_1) or (D_dichotoma_M_contig3744_12505_1).

pyocyanin biosynthesis
- 5-methylphenazine-1-carboxylate + NADH + dioxygen + 2 H+ => pyocyanin + NAD+ + CO2 + H2O in the cytosol. pyocyanin hydroxylase, encoded by D_dichotoma_M_contig1954_6032_1.

neurosporaxanthin biosynthesis
- torulene + dioxygen => 4'-apo-β-carotenal + 3-methylbut-2-enal in the cytosol. CAO-2, encoded by D_dichotoma_M_contig11_856_1.

spermine and spermidine degradation I
- N1-acetylspermidine + dioxygen + H2O => putrescine + 3-acetamidopropanal + hydrogen peroxide in the cytosol. N1-acetylspermidine:oxygen oxidoreductase (3-acetamidopropanal-forming), encoded by D_dichotoma_M_contig1866_5589_1 and D_dichotoma_M_contig2021_6428_1.
- spermine + dioxygen + H2O => spermidine + 3-aminopropanal + hydrogen peroxide in the cytosol. poylamine oxidase, encoded by (D_dichotoma_M_contig486_14992_1) or (D_dichotoma_M_contig1164_1357_1) or (D_dichotoma_M_contig1866_5589_1 and D_dichotoma_M_contig2021_6428_1).

L-ascorbate degradation IV
- L-idonate + NAD+ => 5-dehydro-D-gluconate + NADH + H+ in the cytosol. L-Idonate:NAD oxidoreductase, encoded by D_dichotoma_M_contig4115_13448_1.

globo-series glycosphingolipids biosynthesis
- UDP-α-D-galactose + a β-D-glucosyl-N-acylsphingosine => a lactosylceramide + H+ + UDP in the cytosol. 1-4 galactosyltransferase, encoded by D_dichotoma_M_contig1316_2444_1.
- CMP-N-acetyl-β-neuraminate + SSEA-3 => SSEA-4 + CMP + H+ in the cytosol. RXN-18299, encoded by D_dichotoma_M_contig243_8323_1.

ganglio-series glycosphingolipids biosynthesis
- UDP-α-D-galactose + a β-D-glucosyl-N-acylsphingosine => a lactosylceramide + H+ + UDP in the cytosol. 1-4 galactosyltransferase, encoded by D_dichotoma_M_contig1316_2444_1.
- CMP-N-acetyl-β-neuraminate + a ganglioside GA1 => CMP + H+ + a ganglioside GM1b in the cytosol. RXN-18287, encoded by D_dichotoma_M_contig243_8323_1.

neolacto-series glycosphingolipids biosynthesis
- UDP-α-D-galactose + a β-D-glucosyl-N-acylsphingosine => a lactosylceramide + H+ + UDP in the cytosol. 1-4 galactosyltransferase, encoded by D_dichotoma_M_contig1316_2444_1.

rhamnogalacturonan type I degradation II (bacteria)
- a rhamnogalacturonan type I + H2O => [rhamnogalacturonan I oligosaccharide]-α-L-rhamnose + 4-deoxy-4,5-unsaturated α-D-galactopyranosyluronate-[rhamnogalacturonan I oligosaccharide] in the cytosol. RG-lyase, encoded by (D_dichotoma_M_contig164_4444_1) or (D_dichotoma_M_contig92_19932_1).

sulfoquinovosyl diacylglycerol biosynthesis
- UDP-α-D-glucose + sulfite + H+ => UDP-α-D-sulfoquinovopyranose + H2O in the cytosol. UDP-6-sulfo-6-deoxyglucose sulfohydrolase, encoded by (D_dichotoma_M_contig1738_4974_1) or (D_dichotoma_M_contig522_15707_1) or (D_dichotoma_M_contig270_9325_1) or (D_dichotoma_M_contig315_10898_1) or (D_dichotoma_M_contig270_9324_1).

galactolipid biosynthesis II
- UDP-α-D-galactose + a 1,2-diacyl-3-O-(β-D-galactopyranosyl)-sn-glycerol => H+ + an α,β-digalactosyldiacylglycerol + UDP in the cytosol. DGD1, encoded by (D_dichotoma_M_contig874_19501_1) or (D_dichotoma_M_contig123_1813_1) or (D_dichotoma_M_contig172_4895_1) or (D_dichotoma_M_contig123_1813_1 and D_dichotoma_M_contig172_4895_1 and D_dichotoma_M_contig874_19501_1).

carotenoid cleavage
- all-trans-10'-apo-β-carotenal + dioxygen => 13-apo-β-carotenone + (2E,4E,6E)-4-methylocta-2,4,6-trienedial in the cytosol. all-trans-β-apo-10'-carotenal 13,14-cleaving dioxygenase, encoded by D_dichotoma_M_contig123_1820_1.

L-ascorbate degradation II (bacterial, aerobic)
- 2 L-ascorbate + hydrogen peroxide => L-ascorbate + dehydroascorbate + 2 H2O in the cytosol. L-Ascorbate:hydrogen-peroxide oxidoreductase, encoded by (D_dichotoma_M_contig1314_2440_1) or (D_dichotoma_M_contig1374_2769_1) or (D_dichotoma_M_contig1374_2769_1 and D_dichotoma_M_contig12_1611_1 and D_dichotoma_M_contig1314_2440_1) or (D_dichotoma_M_contig66_17528_1) or (D_dichotoma_M_contig12_1611_1) or (D_dichotoma_M_contig1374_2769_1 and D_dichotoma_M_contig1314_2440_1).
- dehydroascorbate + H2O => 2,3-didehydro-L-gulonate in the cytosol. L-Dehydroascorbate lactonohydrolase, no gene assigned.

tRNA-uridine 2-thiolation (cytoplasmic)
- S-adenosyl-L-methionine + a carboxymethyluridine34 in tRNA => a 5-(2-methoxy-2-oxoethyl)uridine34 in tRNA + S-adenosyl-L-homocysteine in the cytosol. ABH8, encoded by (D_dichotoma_M_contig287_9905_1) or (D_dichotoma_M_contig803_18892_1) or (D_dichotoma_M_contig518_15626_1) or (D_dichotoma_M_contig518_15626_1 and D_dichotoma_M_contig803_18892_1).

fatty acid beta-oxidation V (unsaturated, odd number, di-isomerase-dependent)
- a (3E,5Z)-alka-3,5-dienoyl-CoA => a (2E,4E)-2,4-dienoyl-CoA in the cytosol. delta(3,5)-delta(2,4)-dienoyl-CoA isomerase, encoded by (D_dichotoma_M_contig126_2035_1) or (D_dichotoma_M_contig744_18292_1) or (D_dichotoma_M_contig126_2035_1 and D_dichotoma_M_contig744_18292_1).

retinoate biosynthesis I
- an all-trans retinol-[cellular-retinol-binding-protein] + NAD+ => an all-trans retinal-[cellular-retinol-binding-protein] + NADH + H+ in the cytosol. NAD-retinol dehydrogenase, encoded by (D_dichotoma_M_contig1989_6195_1 and D_dichotoma_M_contig4017_13204_1 and D_dichotoma_M_contig914_19892_1 and D_dichotoma_M_contig1111_961_1 and D_dichotoma_M_contig5000_15323_1 and D_dichotoma_M_contig15_3575_1 and D_dichotoma_M_contig2109_6899_1 and D_dichotoma_M_contig767_18520_1) or (D_dichotoma_M_contig30_10416_1) or (D_dichotoma_M_contig1912_5845_1).

L-alanine biosynthesis III
- L-cysteine + an unsulfurated => L-alanine + a sulfurated in the cytosol. IscS, encoded by (D_dichotoma_M_contig790_18727_1) or (D_dichotoma_M_contig1712_4846_1) or (D_dichotoma_M_contig3785_12590_1) or (D_dichotoma_M_contig118_1451_1) or (D_dichotoma_M_contig593_16798_1) or (D_dichotoma_M_contig118_1451_1 and D_dichotoma_M_contig42_13651_1).

thiamine diphosphate biosynthesis II (Bacillus)
- 2-(2-carboxy-4-methylthiazol-5-yl)ethyl phosphate + 4-amino-2-methyl-5-(diphosphooxymethyl)pyrimidine + 2 H+ => thiamine phosphate + CO2 + diphosphate in the cytosol. 2-methyl-4-amino-5-hydroxymethylpyrimidine-diphosphate:2-(2-carboxy-4-methylthiazol-5-yl)ethyl phosphate 2-methyl-4-aminopyrimidine-5-methenyltransferase, encoded by (D_dichotoma_M_contig412_13452_1) or (D_dichotoma_M_contig570_16477_1).

thiamine diphosphate biosynthesis I (E. coli)
- 2-[(2R,5Z)-2-carboxy-4-methylthiazol-5(2H)-ylidene]ethyl phosphate + 4-amino-2-methyl-5-(diphosphooxymethyl)pyrimidine + 2 H+ => thiamine phosphate + CO2 + diphosphate in the cytosol. thiamin phosphate synthase, encoded by (D_dichotoma_M_contig412_13452_1) or (D_dichotoma_M_contig570_16477_1).

base-degraded thiamine salvage
- aminomethylpyrimidine + H2O => 4-amino-2-methyl-5-pyrimidinemethanol + ammonium in the cytosol. 4-amino-5-aminomethyl-2-methylpyrimidine aminohydrolase, encoded by (D_dichotoma_M_contig18_5275_1) or (D_dichotoma_M_contig412_13452_1) or (D_dichotoma_M_contig570_16477_1) or (D_dichotoma_M_contig1252_1976_1).

long chain fatty acid ester synthesis (engineered)
- a long-chain fatty acid + CoA + ATP => a long-chain fatty acyl-CoA + diphosphate + AMP in the cytosol. Palmitate:CoA ligase (AMP-forming), encoded by (D_dichotoma_M_contig119_1519_1) or (D_dichotoma_M_contig2055_6580_1 and D_dichotoma_M_contig1910_5834_1 and D_dichotoma_M_contig1042_445_1) or (D_dichotoma_M_contig574_16537_1) or (D_dichotoma_M_contig1822_5399_1 and D_dichotoma_M_contig91_19827_1 and D_dichotoma_M_contig2426_8304_1) or (D_dichotoma_M_contig657_17501_1) or (D_dichotoma_M_contig1344_2602_1) or (D_dichotoma_M_contig116_1304_1) or (D_dichotoma_M_contig2055_6580_1) or (D_dichotoma_M_contig5224_15715_1) or (D_dichotoma_M_contig1910_5834_1 and D_dichotoma_M_contig1042_445_1) or (D_dichotoma_M_contig278_9576_1) or (D_dichotoma_M_contig2050_6569_1).
- a long-chain fatty acyl-CoA + ethanol => a long-chain acyl ethyl ester + CoA in the cytosol. ethanol—long-chain acyl CoA acyltransferase, encoded by (D_dichotoma_M_contig13_2308_1) or (D_dichotoma_M_contig22_7325_1) or (D_dichotoma_M_contig1_7_1) or (D_dichotoma_M_contig427_13810_1 and D_dichotoma_M_contig1663_4586_1 and D_dichotoma_M_contig1663_4588_1 and D_dichotoma_M_contig1663_4587_1 and D_dichotoma_M_contig4077_13350_1) or (D_dichotoma_M_contig1093_812_1 and D_dichotoma_M_contig5_15292_1 and D_dichotoma_M_contig5_15293_1 and D_dichotoma_M_contig5_15291_1).

selenate reduction
- ATP + H+ + selenate => adenosine 5'-phosphoselenate + diphosphate in the cytosol. ATP:sulfate adenylyltransferase, encoded by (D_dichotoma_M_contig2293_7731_1) or (D_dichotoma_M_contig211_6901_1) or (D_dichotoma_M_contig1083_710_1) or (D_dichotoma_M_contig754_18382_1).

lipoate salvage II
- a [lipoyl-carrier protein]-N6-[(R)-lipoyl]-L-lysine + H2O => a [lipoyl-carrier protein]-L-lysine + (R)-lipoate in the cytosol. lipoamidase, encoded by D_dichotoma_M_contig428_13825_1.

lipoate biosynthesis and incorporation III (Bacillus)
- an octanoyl-[acp] + [glycine cleavage system lipoyl-carrier protein]-L-lysine => a [glycine-cleavage complex H protein] N6-octanoyl-L-lysine + a soluble [acyl-carrier protein] + H+ in the cytosol. octanoyl:GcvH transferase, encoded by (D_dichotoma_M_contig53_15821_1 and D_dichotoma_M_contig4674_14628_1) or (D_dichotoma_M_contig76_18434_1) or (D_dichotoma_M_contig110_880_1) or (D_dichotoma_M_contig53_15821_1) or (D_dichotoma_M_contig4674_14628_1) or (D_dichotoma_M_contig932_20061_1).
- 2 S-adenosyl-L-methionine + a [lipoyl-carrier protein] N6-octanoyl-L-lysine + an [Fe-S] cluster scaffold protein carrying a [4Fe-4S]+2 cluster + 6 H+ + 2 a reduced ferredoxin [iron-sulfur] cluster => a [lipoyl-carrier protein]-N6-[(R)-dihydrolipoyl]-L-lysine + 2 5'-deoxyadenosine + 2 L-methionine + an [Fe-S] cluster scaffold protein + 2 S2- + 4 Fe2+ + 2 an oxidized ferredoxin [iron-sulfur] cluster in the cytosol. LS, encoded by (D_dichotoma_M_contig1749_5023_1) or (D_dichotoma_M_contig1560_3921_1) or (D_dichotoma_M_contig11_849_1) or (D_dichotoma_M_contig345_11718_1) or (D_dichotoma_M_contig280_9686_1) or (D_dichotoma_M_contig2998_10347_1) or (D_dichotoma_M_contig1033_366_1) or (D_dichotoma_M_contig45_14272_1) or (D_dichotoma_M_contig1560_3921_1 and D_dichotoma_M_contig1749_5023_1) or (D_dichotoma_M_contig2666_9188_1) or (D_dichotoma_M_contig280_9686_1 and D_dichotoma_M_contig345_11718_1) or (D_dichotoma_M_contig4674_14628_1).

nicotine degradation I (pyridine pathway)
- 2-oxoglutaramate + H2O => 2-oxoglutarate + ammonium in the cytosol. 2-Oxoglutaramate amidohydrolase, encoded by (D_dichotoma_M_contig119_1538_1) or (D_dichotoma_M_contig496_15185_1) or (D_dichotoma_M_contig928_20015_1) or (D_dichotoma_M_contig3157_10914_1).
- succinate semialdehyde + H2O + NADP+ => succinate + NADPH + 2 H+ in the cytosol. Succinate-semialdehyde:NADP+ oxidoreductase, encoded by (D_dichotoma_M_contig1443_3251_1) or (D_dichotoma_M_contig985_20500_1).

jasmonic acid biosynthesis
- dioxygen + α-linolenate => 13(S)-HPOTE in the cytosol. rxn07659, encoded by (D_dichotoma_M_contig1248_1942_1) or (D_dichotoma_M_contig1807_5332_1) or (D_dichotoma_M_contig471_14699_1).

heptadecane biosynthesis
- stearate + a soluble [acyl-carrier protein] + ATP => a stearoyl-[acp] + AMP + diphosphate in the cytosol. long-chain fatty acid [acyl-carrier-protein] ligase, encoded by D_dichotoma_M_contig1344_2602_1.

N1-methyl-N3-aminocarboxypropyl-pseudouridine-modified rRNA biosynthesis
- S-adenosyl-L-methionine + a 18S rRNA pseudouridine => S-adenosyl-L-homocysteine + an 18S rRNA N1-methylpseudouridine + H+ in the cytosol. 18S rRNA (pseudouridine1191-N1)-methyltransferase, encoded by D_dichotoma_M_contig1681_4666_1.

ginsenosides biosynthesis
- β-amyrin + 3 a reduced [NADPH-hemoprotein reductase] + 3 dioxygen => oleanolate + 3 an oxidized [NADPH-hemoprotein reductase] + 4 H2O + H+ in the cytosol. RXN-13509, encoded by (D_dichotoma_M_contig5376_15954_1 and D_dichotoma_M_contig902_19787_1 and D_dichotoma_M_contig4338_13960_1 and D_dichotoma_M_contig3593_12098_1 and D_dichotoma_M_contig1765_5095_1 and D_dichotoma_M_contig2711_9380_1) or (D_dichotoma_M_contig68_17691_1 and D_dichotoma_M_contig1366_2723_1).

5-deoxystrigol biosynthesis
- 9-cis-10'-apo-β-carotenal + 2 dioxygen => carlactone + (2E,4E,6E)-7-hydroxy-4-methylhepta-2,4,6-trienal in the cytosol. 9-cis-10'-apo-beta-carotenal cleavage dioxygenase, encoded by D_dichotoma_M_contig123_1820_1.

4-hydroxy-2-nonenal detoxification
- S-(4-hydroxy-nonenal-3-yl)-L-cysteine + acetyl-CoA => 4-hydroxy-2-nonenal-N-acetyl-L-cysteine + CoA + H+ in the cytosol. RXN-13678, encoded by D_dichotoma_M_contig1201_1641_1.

quercetin glucoside degradation (Allium)
- quercetin 4'-O-β-D-glucoside + H2O => quercetin + D-glucopyranose in the cytosol. beta-glucosidase, encoded by (D_dichotoma_M_contig487_15014_1) or (D_dichotoma_M_contig431_13914_1) or (D_dichotoma_M_contig3812_12664_1).

phosphatidylserine biosynthesis II
- a phosphatidylethanolamine + L-serine <=> a phosphatidylserine + ethanolamine in the cytosol. L-1-phosphatidylethanolamine:L-serine phosphatidyltransferase, encoded by D_dichotoma_M_contig1120_1033_1.

phosphatidylethanolamine biosynthesis III
- a phosphatidylethanolamine + L-serine <=> a phosphatidylserine + ethanolamine in the cytosol. L-1-phosphatidylethanolamine:L-serine phosphatidyltransferase, encoded by D_dichotoma_M_contig1120_1033_1.

pinolenate and coniferonate biosynthesis
- a [glycerolipid]-α-linolenate + 2 a ferrocytochrome b5 + dioxygen + 2 H+ => a [glycerolipid]-coniferonate + 2 a ferricytochrome b5 + 2 H2O in the cytosol. RXN-13857, encoded by D_dichotoma_M_contig9_19752_1.
- a [glycerolipid]-linoleate + 2 a ferrocytochrome b5 + dioxygen + 2 H+ => a [glycerolipid]-pinolenate + 2 a ferricytochrome b5 + 2 H2O in the cytosol. RXN-13858, encoded by D_dichotoma_M_contig9_19752_1.

ergosterol biosynthesis II
- fungisterol + 2 a ferrocytochrome b5 + dioxygen + 2 H+ => ergosta-5,7-dienol + 2 a ferricytochrome b5 + 2 H2O in the cytosol. RXN-13883, encoded by (D_dichotoma_M_contig76_18432_1) or (D_dichotoma_M_contig592_16783_1).
- 4α-methyl ergosta-8,14,25(27)-trienol + NADPH + H+ => 4α-methyl ergosta-8,25(27)-dienol + NADP+ in the cytosol. RXN-20446, encoded by (D_dichotoma_M_contig331_11380_1) or (D_dichotoma_M_contig645_17398_1).

7-dehydroporiferasterol biosynthesis
- 22-dihydrochondrillasterol + dioxygen + 2 a ferrocytochrome b5 + 2 H+ => porifersta-5,7-dienol + 2 H2O + 2 a ferricytochrome b5 in the cytosol. RXN-13892, encoded by (D_dichotoma_M_contig592_16783_1) or (D_dichotoma_M_contig76_18432_1).

L-phenylalanine degradation V
- L-phenylalanine + an N10-formyltetrahydrofolate + dioxygen => 4a-hydroxy-N10-formyltetrahydrofolate + L-tyrosine in the cytosol. phenylalanine 4-monooxygenase, encoded by D_dichotoma_M_contig2060_6616_1.
- 4a-hydroxy-N10-formyltetrahydrofolate => an N10-formyl-7,8-dihydrofolate + H2O in the cytosol. RXN-13908, encoded by (D_dichotoma_M_contig2060_6616_1) or (D_dichotoma_M_contig2_6243_1) or (D_dichotoma_M_contig3_10360_1).

tunicamycin biosynthesis
- UMP + H2O => phosphate + uridine in the cytosol. Uridine 5'-monophosphate phosphohydrolase, encoded by (D_dichotoma_M_contig238_8116_1) or (D_dichotoma_M_contig229_7712_1) or (D_dichotoma_M_contig1_12_1) or (D_dichotoma_M_contig13_2310_1) or (D_dichotoma_M_contig349_11832_1) or (D_dichotoma_M_contig615_17038_1) or (D_dichotoma_M_contig1_34_1) or (D_dichotoma_M_contig558_16290_1) or (D_dichotoma_M_contig2652_9135_1) or (D_dichotoma_M_contig58_16597_1 and D_dichotoma_M_contig1018_239_1).

indole-3-acetate biosynthesis V (bacteria and fungi)
- (indol-3-yl)acetonitrile + 2 H2O => (indol-3-yl)acetate + ammonium in the cytosol. nitrilase, encoded by (D_dichotoma_M_contig320_11057_1) or (D_dichotoma_M_contig119_1538_1).

indole glucosinolate activation (herbivore attack)
- (indol-3-yl)acetonitrile + 2 H2O => (indol-3-yl)acetate + ammonium in the cytosol. nitrilase, encoded by (D_dichotoma_M_contig320_11057_1) or (D_dichotoma_M_contig119_1538_1).

ethylene biosynthesis II (microbes)
- H+ + H2O + (S)-1-pyrroline-5-carboxylate <=> L-glutamate-5-semialdehyde in the cytosol. L-glutamate 5-semialdehyde dehydratase (spontaneous), no gene assigned.
- L-glutamate-5-semialdehyde + H2O + NAD+ => L-glutamate + NADH + 2 H+ in the cytosol. L-Glutamate 5-semialdehyde:NAD+ oxidoreductase, encoded by (D_dichotoma_M_contig1575_4002_1) or (D_dichotoma_M_contig131_2395_1) or (D_dichotoma_M_contig1575_4002_1 and D_dichotoma_M_contig2430_8333_1) or (D_dichotoma_M_contig2430_8333_1) or (D_dichotoma_M_contig2430_8332_1).

ginkgotoxin biosynthesis
- pyridoxine 5'-phosphate + H2O => pyridoxine + phosphate in the cytosol. pyridoxine-5'-phosphate phosphohydrolase, encoded by (D_dichotoma_M_contig3469_11778_1 and D_dichotoma_M_contig303_10517_1) or (D_dichotoma_M_contig83_19097_1) or (D_dichotoma_M_contig303_10517_1).

tetrahydropteridine recycling
- a 4a-hydroxytetrahydropteridine => a 6,7-dihydropteridine + H2O in the cytosol. L-Phenylalanine,tetrahydrobiopterin:oxygen oxidoreductase, encoded by (D_dichotoma_M_contig2060_6616_1) or (D_dichotoma_M_contig2_6243_1) or (D_dichotoma_M_contig3_10360_1).

5'-deoxyadenosine degradation I
- 5'-deoxyadenosine + phosphate => 5-deoxy-α-D-ribose 1-phosphate + adenine in the cytosol. RXN-14304, encoded by D_dichotoma_M_contig1583_4045_1.
- 5-deoxy-α-D-ribose 1-phosphate <=> 5-deoxy-D-ribulose 1-phosphate in the cytosol. RXN-21315, encoded by (D_dichotoma_M_contig104_414_1) or (D_dichotoma_M_contig94_20129_1).

[2Fe-2S] iron-sulfur cluster biosynthesis
- L-cysteine + a [cysteine desulfurase]-S-sulfanyl-[disordered-form scaffold protein] complex => L-alanine + an S-sulfanyl-[cysteine desulfurase]-S-sulfanyl-[disordered-form scaffold protein] complex in the cytosol. RXN-14385, encoded by (D_dichotoma_M_contig790_18727_1) or (D_dichotoma_M_contig3785_12590_1) or (D_dichotoma_M_contig1712_4846_1) or (D_dichotoma_M_contig118_1451_1) or (D_dichotoma_M_contig593_16798_1) or (D_dichotoma_M_contig118_1451_1 and D_dichotoma_M_contig42_13651_1).
- L-cysteine + an [L-cysteine desulfurase] => L-alanine + an S-sulfanyl-[L-cysteine desulfurase] in the cytosol. IscS, encoded by (D_dichotoma_M_contig790_18727_1) or (D_dichotoma_M_contig3785_12590_1) or (D_dichotoma_M_contig1712_4846_1) or (D_dichotoma_M_contig118_1451_1) or (D_dichotoma_M_contig593_16798_1) or (D_dichotoma_M_contig118_1451_1 and D_dichotoma_M_contig42_13651_1).

7-(3-amino-3-carboxypropyl)-wyosine biosynthesis
- S-adenosyl-L-methionine + guanine37 in tRNAPhe => an N1-methylguanine37 in tRNAPhe + S-adenosyl-L-homocysteine + H+ in the cytosol. RXN-14517, encoded by D_dichotoma_M_contig369_12379_1.
- S-adenosyl-L-methionine + 7-[(3S)-3-amino-3-carboxypropyl]-4-demethylwyosine37 in tRNAPhe => S-adenosyl-L-homocysteine + 7-[(3S)-(3-amino-3-carboxypropyl)]-wyosine37 in tRNAPhe + H+ in the cytosol. RXN-14519, encoded by D_dichotoma_M_contig159_4082_1.

methylwyosine biosynthesis
- S-adenosyl-L-methionine + guanine37 in tRNAPhe => an N1-methylguanine37 in tRNAPhe + S-adenosyl-L-homocysteine + H+ in the cytosol. RXN-14517, encoded by D_dichotoma_M_contig369_12379_1.

wybutosine biosynthesis
- S-adenosyl-L-methionine + 7-[(3S)-(3-amino-3-carboxypropyl)]-wyosine37 in tRNAPhe => 7-[(3S)-4-methoxy-(3-amino-3-carboxypropyl)]-wyosine37 in tRNAPhe + S-adenosyl-L-homocysteine in the cytosol. RXN-14528, encoded by D_dichotoma_M_contig1201_1641_1.
- S-adenosyl-L-methionine + 7-[(3S)-4-methoxy-(3-amino-3-carboxypropyl)]-wyosine37 in tRNAPhe + CO2 => wybutosine37 in tRNAPhe + S-adenosyl-L-homocysteine + 2 H+ in the cytosol. RXN-14520, encoded by D_dichotoma_M_contig1201_1641_1.

Escherichia coli serotype O:86 O antigen biosynthesis
- UDP-α-D-galactose + α-D-GalNAc-(1→3)-α-D-GalNAc-PP-Und => β-D-Gal-(1→3)-α-D-GalNAc-(1→3)-α-D-GalNAc-PP-Und + UDP + H+ in the cytosol. RXN-14561, encoded by (D_dichotoma_M_contig356_12022_1) or (D_dichotoma_M_contig548_16123_1) or (D_dichotoma_M_contig959_20296_1) or (D_dichotoma_M_contig628_17173_1) or (D_dichotoma_M_contig2621_9043_1) or (D_dichotoma_M_contig5593_16321_1) or (D_dichotoma_M_contig153_3761_1) or (D_dichotoma_M_contig2974_10274_1) or (D_dichotoma_M_contig4524_14348_1) or (D_dichotoma_M_contig4524_14351_1) or (D_dichotoma_M_contig1335_2560_1) or (D_dichotoma_M_contig5593_16320_1).

Escherichia coli serotype O:127 O antigen biosynthesis
- UDP-α-D-galactose + α-D-GalNAc-(1→3)-α-D-GalNAc-PP-Und => β-D-Gal-(1→3)-α-D-GalNAc-(1→3)-α-D-GalNAc-PP-Und + UDP + H+ in the cytosol. RXN-14561, encoded by (D_dichotoma_M_contig356_12022_1) or (D_dichotoma_M_contig548_16123_1) or (D_dichotoma_M_contig959_20296_1) or (D_dichotoma_M_contig628_17173_1) or (D_dichotoma_M_contig2621_9043_1) or (D_dichotoma_M_contig5593_16321_1) or (D_dichotoma_M_contig153_3761_1) or (D_dichotoma_M_contig2974_10274_1) or (D_dichotoma_M_contig4524_14348_1) or (D_dichotoma_M_contig4524_14351_1) or (D_dichotoma_M_contig1335_2560_1) or (D_dichotoma_M_contig5593_16320_1).

N6-L-threonylcarbamoyladenosine37-modified tRNA biosynthesis
- L-threonine + hydrogencarbonate + ATP <=> (L-threonylcarbamoyl)adenylate + H2O + diphosphate in the cytosol. ATP:L-threonyl,bicarbonate adenylyltransferase, encoded by D_dichotoma_M_contig56_16343_1.
- (L-threonylcarbamoyl)adenylate + an adenine37 in tRNA => an N6-L-threonylcarbamoyladenine37 in tRNA + AMP + H+ in the cytosol. RXN-14570, encoded by (D_dichotoma_M_contig1130_1109_1) or (D_dichotoma_M_contig862_19400_1) or (D_dichotoma_M_contig533_15883_1).

oleate beta-oxidation (reductase-dependent, yeast)
- (3E,5Z)-tetradeca-3,5-dienoyl-CoA <=> (2E,4E)-tetradeca-2,4-dienoyl-CoA in the cytosol. delta(3,5)-delta(2,4)-dienoyl-CoA isomerase, encoded by (D_dichotoma_M_contig126_2035_1) or (D_dichotoma_M_contig744_18292_1) or (D_dichotoma_M_contig126_2035_1 and D_dichotoma_M_contig744_18292_1).

UDP-alpha-D-galacturonate biosynthesis II (from D-galacturonate)
- D-galactopyranuronate <=> aldehydo-D-galacturonate in the cytosol. RXN-14753, no gene assigned.

L-ascorbate biosynthesis V (euglena, D-galacturonate pathway)
- D-galactopyranuronate <=> aldehydo-D-galacturonate in the cytosol. RXN-14753, no gene assigned.

D-galacturonate degradation IV
- D-galactopyranuronate <=> aldehydo-D-galacturonate in the cytosol. RXN-14753, no gene assigned.

lincomycin A biosynthesis
- keto-D-fructose 6-phosphate <=> β-D-fructofuranose 6-phosphate in the cytosol. RXN-14812, no gene assigned.

(5R)-carbapenem carboxylate biosynthesis
- an electron-transfer quinone + L-proline => an electron-transfer quinol + H+ + (S)-1-pyrroline-5-carboxylate in the cytosol. RXN-14903, encoded by D_dichotoma_M_contig2352_7993_1.

phospholipid remodeling (phosphatidate, yeast)
- oleoyl-CoA + 1-oleoyl-sn-glycerol 3-phosphate => bisoleoyl phosphatidate + CoA in the cytosol. RXN-15043, encoded by (D_dichotoma_M_contig1584_4049_1) or (D_dichotoma_M_contig3092_10698_1) or (D_dichotoma_M_contig1104_914_1) or (D_dichotoma_M_contig448_14221_1 and D_dichotoma_M_contig448_14220_1) or (D_dichotoma_M_contig1207_1674_1) or (D_dichotoma_M_contig448_14221_1) or (D_dichotoma_M_contig48_14860_1) or (D_dichotoma_M_contig785_18677_1) or (D_dichotoma_M_contig94_20125_1) or (D_dichotoma_M_contig480_14874_1) or (D_dichotoma_M_contig43_13874_1) or (D_dichotoma_M_contig1309_2382_1) or (D_dichotoma_M_contig1139_1157_1) or (D_dichotoma_M_contig146_3350_1) or (D_dichotoma_M_contig448_14220_1) or (D_dichotoma_M_contig2871_9914_1 and D_dichotoma_M_contig1139_1157_1) or (D_dichotoma_M_contig1207_1674_1 and D_dichotoma_M_contig48_14860_1) or (D_dichotoma_M_contig1454_3326_1 and D_dichotoma_M_contig1396_2928_1) or (D_dichotoma_M_contig693_17810_1) or (D_dichotoma_M_contig422_13706_1) or (D_dichotoma_M_contig1292_2234_1) or (D_dichotoma_M_contig148_3448_1).
- bisoleoyl phosphatidate + H2O => 1-oleoyl-sn-glycerol 3-phosphate + oleate + H+ in the cytosol. phospholipase A2, encoded by (D_dichotoma_M_contig1297_2254_1) or (D_dichotoma_M_contig1207_1674_1) or (D_dichotoma_M_contig919_19920_1) or (D_dichotoma_M_contig36_12116_1) or (D_dichotoma_M_contig3146_10878_1) or (D_dichotoma_M_contig450_14294_1) or (D_dichotoma_M_contig448_14221_1) or (D_dichotoma_M_contig400_13171_1) or (D_dichotoma_M_contig448_14221_1 and D_dichotoma_M_contig448_14220_1) or (D_dichotoma_M_contig192_5871_1) or (D_dichotoma_M_contig1424_3118_1) or (D_dichotoma_M_contig48_14860_1) or (D_dichotoma_M_contig448_14220_1) or (D_dichotoma_M_contig1207_1674_1 and D_dichotoma_M_contig48_14860_1) or (D_dichotoma_M_contig76_18434_1) or (D_dichotoma_M_contig422_13707_1).

bombykol biosynthesis
- palmitoyl-CoA + 2 a ferrocytochrome b5 + dioxygen + 2 H+ => (11Z)-hexadecenoyl-CoA + 2 a ferricytochrome b5 + 2 H2O in the cytosol. palmitoyl-CoA Z11-desaturase, encoded by (D_dichotoma_M_contig9_19752_1) or (D_dichotoma_M_contig242_8283_1).

L-methionine degradation II
- (2Z)-2-aminobut-2-enoate => 2-iminobutanoate in the cytosol. RXN-15121, no gene assigned.
- 2-iminobutanoate + H2O + H+ => 2-oxobutanoate + ammonium in the cytosol. RXN-15123, encoded by (D_dichotoma_M_contig465_14593_1) or (D_dichotoma_M_contig1783_5187_1).

L-threonine degradation I
- (2Z)-2-aminobut-2-enoate => 2-iminobutanoate in the cytosol. RXN-15121, no gene assigned.
- 2-iminobutanoate + H2O + H+ => 2-oxobutanoate + ammonium in the cytosol. RXN-15123, encoded by (D_dichotoma_M_contig465_14593_1) or (D_dichotoma_M_contig1783_5187_1).

felinine and 3-methyl-3-sulfanylbutan-1-ol biosynthesis
- 2-aminoprop-2-enoate => 2-iminopropanoate in the cytosol. RXN-15124, no gene assigned.
- 2-iminopropanoate + H2O => pyruvate + ammonium in the cytosol. RXN-15127, encoded by (D_dichotoma_M_contig465_14593_1) or (D_dichotoma_M_contig1783_5187_1).

L-serine degradation
- 2-aminoprop-2-enoate => 2-iminopropanoate in the cytosol. RXN-15124, no gene assigned.
- 2-iminopropanoate + H2O => pyruvate + ammonium in the cytosol. RXN-15127, encoded by (D_dichotoma_M_contig465_14593_1) or (D_dichotoma_M_contig1783_5187_1).

D-serine degradation
- 2-aminoprop-2-enoate => 2-iminopropanoate in the cytosol. RXN-15124, no gene assigned.
- 2-iminopropanoate + H2O => pyruvate + ammonium in the cytosol. RXN-15127, encoded by (D_dichotoma_M_contig465_14593_1) or (D_dichotoma_M_contig1783_5187_1).